Organism: Rhodanobacter spathiphylli B39. Proteins placed by automatic annotation (unreviewed entries).

Sub-pathway: glutathione from L-cysteine and L-glutamate
Step 2 of 2: glutathione synthase (EC 6.3.2.3). Genes: gshB (UU7_14735, I4VV68)
  gamma-L-glutamyl-L-cysteine + glycine + ATP = glutathione + ADP + phosphate + H(+) [RHEA:13557]

Pathway: glutathione biosynthesis (sulfur metabolism) in Rhodanobacter spathiphylli B39.
